# Cysteine and methionine metabolism - Halomonas huangheensis
KEGG pathway hhu00270
Organism: Halomonas huangheensis (Prokaryotes > Bacteria > other Gammaproteobacteria > Halomonas)
Genes are placed on KEGG's reference pathway by orthology. The organism may not use every step.
Class: Metabolism > Amino acid metabolism

Cysteine and methionine are sulfur-containing amino acids. Cysteine is synthesized from serine through different pathways in different organism groups. In bacteria and plants, cysteine is converted from serine (via acetylserine) by transfer of hydrogen sulfide. In animals, methionine-derived homocysteine is used as sulfur source and its condensation product with serine (cystathionine) is converted to cysteine. Cysteine is metabolized to pyruvate in multiple routes. Methionine is an essential amino acid, which animals cannot synthesize. In bacteria and plants, methionine is synthesized from aspartate. S-Adenosylmethionine (SAM), synthesized from methionine and ATP, is a methyl group donor in many important transfer reactions including DNA methylation for regulation of gene expression. SAM may also be used to regenerate methionine in the methionine salvage pathway.

## Methionine biosynthesis, aspartate => homoserine => methionine (module M00017, partly present)
(1) L-Aspartate => 4-Phospho-L-aspartate. ATP + L-Aspartate <=> ADP + 4-Phospho-L-aspartate (R00480, EC 2.7.2.4). Catalysed by aspartate kinase: AR456_03230.
(2) 4-Phospho-L-aspartate => L-Aspartate 4-semialdehyde. L-Aspartate 4-semialdehyde + Orthophosphate + NADP+ <=> 4-Phospho-L-aspartate + NADPH + H+ (R02291, EC 1.2.1.11). Catalysed by aspartate-semialdehyde dehydrogenase: AR456_08235, AR456_08775.
(3) L-Aspartate 4-semialdehyde <=> L-Homoserine. L-Homoserine + NAD+ <=> L-Aspartate 4-semialdehyde + NADH + H+ (R01773, EC 1.1.1.3). Catalysed by homoserine dehydrogenase: AR456_17385. Alternatively: L-Homoserine + NADP+ <=> L-Aspartate 4-semialdehyde + NADPH + H+ (R01775, EC 1.1.1.3). Catalysed by homoserine dehydrogenase: AR456_17385.
(4) L-Homoserine <=> O-Succinyl-L-homoserine. Succinyl-CoA + L-Homoserine <=> CoA + O-Succinyl-L-homoserine (R01777, EC 2.3.1.46). Catalysed by homoserine O-acetyltransferase/O-succinyltransferase: metX (AR456_19180).
(5) O-Succinyl-L-homoserine => L-Cystathionine. Reaction R03260. No gene is listed for this step.
(6) From the product of step 3: L-Homoserine => O-Phospho-L-homoserine. Reaction R01771. No gene is listed for this step.
(7) O-Phospho-L-homoserine => L-Cystathionine. Reaction R13363. No gene is listed for this step.
(8) L-Cystathionine => L-Homocysteine. L-Cystathionine + H2O <=> L-Homocysteine + Ammonia + Pyruvate (R01286, EC 4.4.1.13). Catalysed by cysteine-S-conjugate beta-lyase: AR456_17505.
(9) L-Homocysteine => L-Methionine. 5-Methyltetrahydrofolate + L-Homocysteine <=> Tetrahydrofolate + L-Methionine (R00946, EC 2.1.1.13). Catalysed by 5-methyltetrahydrofolate--homocysteine methyltransferase: AR456_09860. Alternatively: 5-Methyltetrahydropteroyltri-L-glutamate + L-Homocysteine <=> Tetrahydropteroyltri-L-glutamate + L-Methionine (R04405, EC 2.1.1.14). Catalysed by 5-methyltetrahydropteroyltriglutamate--homocysteine methyltransferase: AR456_16840.

## Methionine degradation (module M00035, partly present)
(1) L-Methionine => S-Adenosyl-L-methionine. Orthophosphate + Diphosphate + S-Adenosyl-L-methionine <=> ATP + L-Methionine + H2O (R00177, EC 2.5.1.6). Catalysed by S-adenosylmethionine synthetase: AR456_01430.
(2) S-Adenosyl-L-methionine => S-Adenosyl-L-homocysteine. S-Adenosyl-L-methionine + DNA cytosine <=> S-Adenosyl-L-homocysteine + 5-Methylcytosine in DNA (R04858, EC 2.1.1.37). Catalysed by DNA (cytosine-5)-methyltransferase 1: AR456_20325.
(3) S-Adenosyl-L-homocysteine => L-Homocysteine. S-Adenosyl-L-homocysteine + H2O <=> Adenosine + L-Homocysteine (R00192, EC 3.13.2.1). Catalysed by adenosylhomocysteinase: AR456_01440.
(4) L-Serine + L-Homocysteine => L-Cystathionine. Reaction R01290. No gene is listed for this step.

## Cysteine biosynthesis, methionine => cysteine (module M00609, partly present)
(1) L-Methionine => S-Adenosyl-L-methionine. Reaction R00177 (AR456_01430), as in step 1 of module M00035.
(2) S-Adenosyl-L-methionine => S-Adenosyl-L-homocysteine. Reaction R10404. No gene is listed for this step.
(3) S-Adenosyl-L-homocysteine => S-Ribosyl-L-homocysteine. S-Adenosyl-L-homocysteine + H2O <=> S-Ribosyl-L-homocysteine + Adenine (R00194, EC 3.2.2.9). Catalysed by adenosylhomocysteine nucleosidase: AR456_09435.
(4) S-Ribosyl-L-homocysteine => L-Homocysteine. S-Ribosyl-L-homocysteine <=> (S)-4,5-Dihydroxypentane-2,3-dione + L-Homocysteine (R01291, EC 4.4.1.21). Catalysed by S-ribosylhomocysteine lyase: AR456_09440.
(5) L-Homocysteine => L-Cystathionine. Reaction R10305. No gene is listed for this step.
(6) L-Cystathionine <=> L-Cysteine. Reaction R01001. No gene is listed for this step.

## Further reactions
5'-Methylthioadenosine => 5-Methylthio-D-ribose. 5'-Methylthioadenosine + H2O <=> Adenine + 5-Methylthio-D-ribose (R01401, EC 3.2.2.9). Catalysed by adenosylhomocysteine nucleosidase: AR456_09435.
5'-Methylthioadenosine => S-Methyl-5-thio-D-ribose 1-phosphate. 5'-Methylthioadenosine + Orthophosphate <=> Adenine + S-Methyl-5-thio-D-ribose 1-phosphate (R01402, EC 2.4.2.28). Catalysed by purine-nucleoside/S-methyl-5'-thioadenosine phosphorylase / adenosine deaminase: AR456_02445.
O-Acetyl-L-serine + Hydrogen sulfide => L-Cysteine. O-Acetyl-L-serine + Hydrogen sulfide <=> L-Cysteine + Acetate (R00897, EC 2.5.1.47). Catalysed by cysteine synthase: AR456_06585, AR456_07050.
5'-Methylthioadenosine => 5'-S-Methyl-5'-thioinosine. 5'-Methylthioadenosine + H2O <=> 5'-S-Methyl-5'-thioinosine + Ammonia (R09660, EC 3.5.4.31). Catalysed by 5-methylthioadenosine/S-adenosylhomocysteine deaminase: AR456_18015.
S-Inosyl-L-homocysteine => S-Adenosyl-L-homocysteine. S-Adenosyl-L-homocysteine + H2O <=> S-Inosyl-L-homocysteine + Ammonia (R00193, EC 3.5.4.28). Catalysed by 5-methylthioadenosine/S-adenosylhomocysteine deaminase: AR456_18015.
L-Homoserine => O-Acetyl-L-homoserine. Acetyl-CoA + L-Homoserine <=> CoA + O-Acetyl-L-homoserine (R01776, EC 2.3.1.31). Catalysed by homoserine O-acetyltransferase/O-succinyltransferase: metX.
2-Oxobutanoate <=> (S)-2-Aminobutanoate. (S)-2-Aminobutanoate + 2-Oxoglutarate <=> 2-Oxobutanoate + L-Glutamate (R10991, EC 2.6.1.42). Catalysed by branched-chain amino acid aminotransferase: AR456_16545.
(S)-2-Aminobutanoate => gamma-L-Glutamyl-L-2-aminobutyrate. ATP + L-Glutamate + (S)-2-Aminobutanoate <=> ADP + Orthophosphate + gamma-L-Glutamyl-L-2-aminobutyrate (R10993, EC 6.3.2.2). Catalysed by glutamate---cysteine ligase: AR456_04835.
gamma-L-Glutamyl-L-2-aminobutyrate => Ophthalmate. ATP + gamma-L-Glutamyl-L-2-aminobutyrate + Glycine <=> ADP + Orthophosphate + Ophthalmate (R10994, EC 6.3.2.3). Catalysed by glutathione synthase: AR456_00310.
O-Succinyl-L-homoserine => L-Homocysteine. O-Succinyl-L-homoserine + Hydrogen sulfide <=> L-Homocysteine + Succinate (R01288, EC 2.5.1.-). Catalysed by O-succinylhomoserine sulfhydrylase: AR456_08275.
L-Cysteine <=> Pyruvate. L-Cysteine + H2O <=> Hydrogen sulfide + Pyruvate + Ammonia (R00782, EC 4.4.1.13). Catalysed by cysteine-S-conjugate beta-lyase: AR456_17505.
3-Sulfino-L-alanine => 3-Sulfinylpyruvate. 3-Sulfino-L-alanine + 2-Oxoglutarate <=> 3-Sulfinylpyruvate + L-Glutamate (R02619, EC 2.6.1.1). Catalysed by aspartate aminotransferase: AR456_08340.
Mercaptopyruvate => Pyruvate. Mercaptopyruvate + Thioredoxin <=> Hydrogen sulfide + Pyruvate + Thioredoxin disulfide (R03105, EC 2.8.1.2). Catalysed by thiosulfate/3-mercaptopyruvate sulfurtransferase: AR456_05165, AR456_07710, AR456_09330.
L-Cysteine <=> Mercaptopyruvate. L-Cysteine + 2-Oxoglutarate <=> Mercaptopyruvate + Glutamate (R00896, EC 2.6.1.1). Catalysed by aspartate aminotransferase: AR456_08340.
L-Cysteate <=> 3-Sulfopyruvate. L-Cysteate + 2-Oxoglutarate <=> 3-Sulfopyruvate + L-Glutamate (R02433, EC 2.6.1.1). Catalysed by aspartate aminotransferase: AR456_08340.
L-Cysteine <=> D-Cysteine (R00903, EC 5.1.1.10). Catalysed by amino-acid racemase: AR456_13405.
L-Cystine => Thiocysteine. L-Cystine + H2O <=> Pyruvate + Ammonia + Thiocysteine (R02408, EC 4.4.1.13). Catalysed by cysteine-S-conjugate beta-lyase: AR456_17505.
L-Serine => Dehydroalanine. L-Serine <=> Dehydroalanine + H2O (R00590, EC 4.3.1.17). Catalysed by L-serine dehydratase: AR456_15575.
O-Phospho-L-serine <=> 3-Phosphonooxypyruvate. O-Phospho-L-serine + 2-Oxoglutarate <=> 3-Phosphonooxypyruvate + L-Glutamate (R04173, EC 2.6.1.52). Catalysed by phosphoserine aminotransferase: AR456_11215.
3-Phosphonooxypyruvate <=> 3-Phospho-D-glycerate. 3-Phospho-D-glycerate + NAD+ <=> 3-Phosphonooxypyruvate + NADH + H+ (R01513, EC 1.1.1.95). Catalysed by D-3-phosphoglycerate dehydrogenase / 2-oxoglutarate reductase: AR456_00485, AR456_10410.
O-Phospho-L-serine => L-Cysteine. O-Phospho-L-serine + Hydrogen sulfide <=> L-Cysteine + Orthophosphate (R07274, EC 2.5.1.47). Catalysed by cysteine synthase: AR456_06585, AR456_07050.
O-Acetyl-L-serine => S-Sulfo-L-cysteine. O-Acetyl-L-serine + Thiosulfate <=> S-Sulfo-L-cysteine + Acetate (R03132, EC 2.5.1.144). Catalysed by S-sulfo-L-cysteine synthase (O-acetyl-L-serine-dependent): AR456_07855.
L-Methionine S-oxide => L-Methionine. L-Methionine + Thioredoxin disulfide + H2O <=> L-Methionine S-oxide + Thioredoxin (R02025, EC 1.8.4.14). Catalysed by L-methionine (R)-S-oxide reductase: AR456_08625.
(2R)-3-Sulfolactate <=> 3-Sulfopyruvate. (2R)-3-Sulfolactate + NAD+ <=> 3-Sulfopyruvate + NADH + H+ (R07136, EC 1.1.1.37). Catalysed by malate dehydrogenase: AR456_04850.
